# IgSF CAM signaling - Trichoplusia ni (cabbage looper)
KEGG pathway tnl04517
Organism: Trichoplusia ni (cabbage looper) (Eukaryotes > Animals > Insects > Lepidoptera)
The steps and any description are KEGG's general ones. This genome's genes are matched to them by orthology.

[Interactions and regulation (reference wiring, genes placed by orthology)]
  113502124 [NRCAM] binds 113502124 [NRCAM].
  113502124 [NRCAM] activates PlexA/PlexB and 113497879 [ANK2]/113498071 [ANK2]/113498074 [ANK2].
  113497879 [ANK2]/113498071 [ANK2]/113498074 [ANK2] binds kst/beta-Spec/alpha-Spec.
  Fak activates Src64B.
  Src64B activates Rho1.
  NetA binds 113495214 [UNC5]/113502517 [UNC5]/113502594 [UNC5].
  113495214 [UNC5]/113502517 [UNC5]/113502594 [UNC5] activates csw/113504110 [PTPN11].
  Src64B activates 113495214 [UNC5]/113502517 [UNC5]/113502594 [UNC5] by phosphorylation.
  Fak activates 113495214 [UNC5]/113502517 [UNC5]/113502594 [UNC5] by phosphorylation.
  sl activates D-myo-Inositol 1,4,5-trisphosphate.
  sli binds 113496651 [ROBO2]/113496711 [ROBO2]/113507828 [ROBO2].
  113496651 [ROBO2]/113496711 [ROBO2]/113507828 [ROBO2] activates 113507472 [SRGAP].
  113496651 [ROBO2]/113496711 [ROBO2]/113507828 [ROBO2] inhibits Akt.
  113507472 [SRGAP] inhibits Cdc42 and Rho1.
  Akt inhibits sgg by phosphorylation.
  sgg inhibits arm by phosphorylation.
  113507472 [SRGAP] inhibits the complex of zip + sqh/Mlc-c/113496746 [MYL12].
  113493049 [WASL] activates A1 group (A1, A2, 113506179 [ACTB_G1], 113507353 [ACTB_G1], 113507354 [ACTB_G1]).
  113494423 [EPB41L1_2_3] binds alpha-Spec.
  Cdc42 activates IRSp53.
  IRSp53 indirectly activates A1 group.
  Pax inhibits Arf51F.
  Arf51F activates RhoL/Mtl/113494689 [RAC1].
  sns binds sns and rst/113505096 [KIRREL]/113505115 [KIRREL].
  rst/113505096 [KIRREL]/113505115 [KIRREL] activates pyd, dock and the complex of baz + par-6/113507121 [PARD6] + aPKC.
  dock indirectly activates 113493049 [WASL].
  113493049 [WASL] indirectly activates Arpc5 group (Arpc5, Arpc4, Arpc3A, Arpc1, Arp3, Arp2, Arpc2, 113506942 [ARPC1A_B]).
  Arpc5 group activates A1 group.
  pyd indirectly activates Magi/113498186 [AIP3].
  Magi/113498186 [AIP3] activates A1 group.
  sns activates pyd, dock and the complex of baz + par-6/113507121 [PARD6] + aPKC.
  rst/113505096 [KIRREL]/113505115 [KIRREL] binds sns and rst/113505096 [KIRREL]/113505115 [KIRREL].
  Rho1 group (Rho1, RhoL, Mtl, 113494689 [RAC1]) indirectly activates Fak and Pax.
  sl indirectly activates Calcium cation.
  113494423 [EPB41L1_2_3] indirectly activates A1 group.

[Genes]
  113502124: neuroglian isoform X1 [K06756]
  113497879: ankyrin-1-like isoform X1 [K09255]
  113498071: LOW QUALITY PROTEIN: ankyrin-2-like [K09255]
  113498074: ankyrin-3-like [K09255]
  alpha-Spec (113494614): spectrin alpha chain isoform X1 [K06114]
  beta-Spec (113495669): spectrin beta chain isoform X1 [K06115]
  kst (113507246): spectrin beta chain, non-erythrocytic 1 isoform X1 [K06115]
  A1 (113495705): actin, muscle [K05692]
  A2 (113501708): actin, muscle-type A2 [K05692]
  113506179: actin, cytoplasmic A3a [K05692]
  113507353: actin-5C [K05692]
  113507354: actin, cytoplasmic A3a [K05692]
  PlexA (113496157): plexin A3 [K06820]
  PlexB (113501009): plexin-B [K06820]
  Tua3 (113495328): tubulin alpha-8 chain-like isoform X1 [K07374]
  113497986: tubulin alpha chain [K07374]
  Tua1 (113498276): tubulin alpha chain [K07374]
  Tua2 (113501305): tubulin alpha-1A chain [K07374]
  113503819: tubulin alpha-1 chain-like [K07374]
  113505790: tubulin alpha chain-like isoform X1 [K07374]
  113507200: tubulin alpha-1 chain-like [K07374]
  113491657: tubulin beta chain-like [K07375]
  113492970: tubulin beta chain-like [K07375]
  113492971: tubulin beta-4B chain-like [K07375]
  Tub4 (113492972): tubulin beta chain [K07375]
  Tub1 (113494443): tubulin beta-1 chain-like [K07375]
  113494444: tubulin beta-1 chain [K07375]
  113494447: tubulin beta chain-like [K07375]
  113494450: tubulin beta chain-like [K07375]
  113507665: tubulin beta chain [K07375]
  113508948: tubulin beta chain-like [K07375]
  Cad96Ca (113500453): tyrosine kinase receptor Cad96Ca isoform X1 [K04362; EC 2.7.10.1]
  113494423: protein 4.1 homolog isoform X1 [K23961]
  113495931: fasciclin-2-like isoform X1 [K06491]
  Fas2 (113496192): fasciclin-2 isoform X1 [K06491]
  113498788: neural cell adhesion molecule 1-like [K06491]
  Appl (113495558): amyloid-beta-like protein isoform X1 [K04520]
  Nrx-IV (113501080): neurexin-4 isoform X1 [K07380]
  shaker (113504247): potassium voltage-gated channel protein Shaker isoform X1 [K04874]
  113495657: dynein light chain 2, cytoplasmic isoform X1 [K10418]
  113507360: dynein light chain 2, cytoplasmic [K10418]
  NetA (113497882): netrin-B-like isoform X1 [K06843]
  Fak (113494203): focal adhesion kinase 1 isoform X1 [K05725; EC 2.7.10.2]
  Src64B (113497265): tyrosine-protein kinase Src64B isoform X1 [K05704; EC 2.7.10.2]
  Rho1 (113503427): ras-like GTP-binding protein Rho1 isoform X1 [K04513]
  Cdc42 (113495620): cdc42 homolog [K04393]
  RhoL (113492716): ras-like GTP-binding protein RhoL [K04392]
  113494689: ras-related protein Rac1 [K04392]
  Mtl (113505956): ras-related C3 botulinum toxin substrate 1 [K04392]
  sl (113505041): 1-phosphatidylinositol 4,5-bisphosphate phosphodiesterase gamma-1 [K01116; EC 3.1.4.11]
  113495214: netrin receptor UNC5B-like [K07521]
  113502517: netrin receptor UNC5C-like isoform X1 [K07521]
  113502594: netrin receptor UNC5B-like isoform X1 [K07521]
  113504110: tyrosine-protein phosphatase corkscrew-like isoform X1 [K07293; EC 3.1.3.48]
  csw (113508552): tyrosine-protein phosphatase non-receptor type 6-like [K07293; EC 3.1.3.48]
  sli (113505540): protein slit [K06839]
  113496651: protein sax-3-like [K06754]
  113496711: neogenin-like isoform X1 [K06754]
  113507828: protein sax-3-like [K06754]
  113507472: SLIT-ROBO Rho GTPase-activating protein 2-like [K07526]
  Akt (113495656): RAC serine/threonine-protein kinase [K04456; EC 2.7.11.1]
  sgg (113496083): glycogen synthase kinase-3 beta-like isoform X1 [K03083; EC 2.7.11.26]
  arm (113504439): armadillo segment polarity protein isoform X1 [K02105]
  113493470: CDK5 and ABL1 enzyme substrate 2 isoform X1 [K28621]
  sns (113505163): nephrin-like [K24496]
  113493049: neural Wiskott-Aldrich syndrome protein-like [K23612]
  zip (113492215): myosin heavy chain, non-muscle isoform X1 [K10352]
  113496746: calmodulin-1 [K12757]
  sqh (113502818): myosin regulatory light chain sqh [K12757]
  Mlc-c (113506308): myosin-2 essential light chain isoform X1 [K12751]
  IRSp53 (113491931): uncharacterized protein LOC113491931 [K05627]
  Pax (113506681): paxillin isoform X1 [K05760]
  Arf51F (113502068): ADP-ribosylation factor 6 [K07941]
  rst (113505074): irregular chiasm C-roughest protein-like [K25874]
  113505096: irregular chiasm C-roughest protein-like isoform X1 [K25874]
  113505115: irregular chiasm C-roughest protein-like isoform X1 [K25874]
  pyd (113499368): tight junction protein ZO-1-like isoform X1 [K05701]
  113498186: LOW QUALITY PROTEIN: membrane-associated guanylate kinase, WW and PDZ domain-containing protein 1-like [K05631]
  Magi (113498358): membrane-associated guanylate kinase, WW and PDZ domain-containing protein 1-like isoform X1 [K05631]
  dock (113493064): cytoplasmic protein NCK1 isoform X1 [K19862]
  Arp2 (113505197): actin-related protein 2 [K17260]
  Arp3 (113504416): actin-related protein 3 [K18584]
  Arpc1 (113498046): actin-related protein 2/3 complex subunit 1A-B-like [K05757]
  113506942: LOW QUALITY PROTEIN: actin-related protein 2/3 complex subunit 1A-B-like [K05757]
  Arpc2 (113507627): actin-related protein 2/3 complex subunit 2 [K05758]
  Arpc3A (113503053): actin-related protein 2/3 complex subunit 3 [K05756]
  Arpc4 (113493796): actin-related protein 2/3 complex subunit 4 [K05755]
  Arpc5 (113501473): actin-related protein 2/3 complex subunit 5-B [K05754]
  baz (113506351): partitioning defective 3 homolog isoform X1 [K04237]
  par-6 (113494124): partitioning defective protein 6-like [K06093]
  113507121: partitioning defective protein 6-like [K06093]
  aPKC (113499200): atypical protein kinase [K06069; EC 2.7.11.13]
